PlantSEED subsystem: V-Type ATP synthase (vacuolar)

Organism: Theobroma cacao. PlantSEED functional roles with their genes and reactions; genes were assigned by protein similarity to curated Arabidopsis enzymes.

V-type ATP synthase subunit A (EC 3.6.3.14)
  genes: Thecc1EG027786t1
  ADP [inside] + Phosphate [inside] + 4 H+ [outside] <=> H2O [inside] + ATP [inside] + 3 H+ [inside]
V-type ATP synthase subunit B (EC 3.6.3.14)
  genes: Thecc1EG012711t1, Thecc1EG034287t2
  ADP [inside] + Phosphate [inside] + 4 H+ [outside] <=> H2O [inside] + ATP [inside] + 3 H+ [inside]
V-type ATP synthase subunit C (EC 3.6.3.14)
  genes: Thecc1EG017322t1
  ADP [inside] + Phosphate [inside] + 4 H+ [outside] <=> H2O [inside] + ATP [inside] + 3 H+ [inside]
V-type ATP synthase subunit D (EC 3.6.3.14)
  genes: Thecc1EG001812t2
  ADP [inside] + Phosphate [inside] + 4 H+ [outside] <=> H2O [inside] + ATP [inside] + 3 H+ [inside]
V-type ATP synthase subunit E (EC 3.6.3.14)
  genes: Thecc1EG019663t1, Thecc1EG016307t1
  ADP [inside] + Phosphate [inside] + 4 H+ [outside] <=> H2O [inside] + ATP [inside] + 3 H+ [inside]
V-type ATP synthase subunit F (EC 3.6.3.14)
  genes: Thecc1EG026350t1, Thecc1EG004220t1
  ADP [inside] + Phosphate [inside] + 4 H+ [outside] <=> H2O [inside] + ATP [inside] + 3 H+ [inside]
V-type ATP synthase subunit G (EC 3.6.3.14)
  genes: Thecc1EG043133t1, Thecc1EG036431t2, Thecc1EG022151t1
  ADP [inside] + Phosphate [inside] + 4 H+ [outside] <=> H2O [inside] + ATP [inside] + 3 H+ [inside]
V-type ATP synthase subunit H (EC 3.6.3.14)
  genes: Thecc1EG025546t1
  ADP [inside] + Phosphate [inside] + 4 H+ [outside] <=> H2O [inside] + ATP [inside] + 3 H+ [inside]

Class: Energy; Nucleic acids